A KEGG organism pathway
Organism: Francisella tularensis subsp. novicida U112 (Prokaryotes > Bacteria > other Gammaproteobacteria > Francisella)
Genes are placed on KEGG's reference pathway by orthology. The organism may not use every step.

Reaction sequence 1
Step 1: Acetyl-CoA <=> Acetyl phosphate. Acetyl-CoA + Orthophosphate <=> CoA + Acetyl phosphate (R00230, EC 2.3.1.8). Catalysed by phosphate acetyltransferase: pta (AW25_74).
Step 2: Acetyl phosphate <=> Acetate. ATP + Acetate <=> ADP + Acetyl phosphate (R00315, EC 2.7.2.1). Catalysed by acetate kinase: ackA (AW25_75).

Further reactions
- L-Cysteate => Taurine. L-Cysteate <=> Taurine + CO2 (R01682, EC 4.1.1.15). Catalysed by glutamate decarboxylase: AW25_287.
- Taurine => 5-L-Glutamyl-taurine. (5-L-Glutamyl)-peptide + Taurine <=> Peptide + 5-L-Glutamyl-taurine (R01687, EC 2.3.2.2). Catalysed by gamma-glutamyltranspeptidase / glutathione hydrolase: ggt (AW25_848).
- 3-Sulfino-L-alanine => Hypotaurine. 3-Sulfino-L-alanine <=> Hypotaurine + CO2 (R02466, EC 4.1.1.15). Catalysed by glutamate decarboxylase: AW25_287.

Compounds on the reference map, across all species
Pyruvate; Acetyl-CoA; L-Glutamate; 2-Oxoglutarate; Acetate; L-Alanine; Acetaldehyde; Sulfite; L-Cysteine; Acetyl phosphate; Taurine; L-Cysteate; Hypotaurine; Sulfoacetaldehyde; 3-Sulfino-L-alanine; Cysteamine; Taurocyamine; N-Phosphotaurocyamine; Taurocholate; 2-Hydroxyethanesulfonate; 5-L-Glutamyl-taurine; Aminoacetaldehyde; Sulfoacetate; Sulfoacetyl-CoA

This pathway is Taurine and hypotaurine metabolism - Francisella tularensis subsp. novicida U112.
KEGG pathway ftx00430
Class: Metabolism > Metabolism of other amino acids

Modules complete in this genome
- Phosphate acetyltransferase-acetate kinase pathway, acetyl-CoA => acetate (M00579)

Related pathways
- Cysteine and methionine metabolism; Cyanoamino acid metabolism; Glutathione metabolism; Pyruvate metabolism; Sulfur metabolism
